A KEGG organism pathway
Organism: Campylobacter sp. RM16704 (Prokaryotes > Bacteria > Campylobacterota > Campylobacter)
Projected from a reference pathway through KEGG orthologs, so not all of it need apply to this organism.

## Reaction sequence 1
1. L-Serine => O-Acetyl-L-serine. L-Serine + Acetyl-CoA <=> O-Acetyl-L-serine + CoA (R00586, EC 2.3.1.30). Catalysed by serine O-acetyltransferase: cysE (CAQ16704_0792).
2. O-Acetyl-L-serine + Hydrogen sulfide => L-Cysteine. O-Acetyl-L-serine + Hydrogen sulfide <=> L-Cysteine + Acetate (R00897, EC 2.5.1.47). Catalysed by cysteine synthase: cysK (CAQ16704_1245).

## Further reactions
- Sulfate <=> Adenylyl sulfate. ATP + Sulfate <=> Diphosphate + Adenylyl sulfate (R00529, EC 2.7.7.4). Catalysed by sulfate adenylyltransferase subunit 1: cysN (CAQ16704_0320); sulfate adenylyltransferase subunit 2: cysD (CAQ16704_0319); sulfate adenylyltransferase: sat (CAQ16704_0252).
- Adenylyl sulfate => 3'-Phosphoadenylyl sulfate. ATP + Adenylyl sulfate <=> ADP + 3'-Phosphoadenylyl sulfate (R00509, EC 2.7.1.25). Catalysed by adenylylsulfate kinase: CAQ16704_0322.
- 3'-Phosphoadenylyl sulfate => Adenylyl sulfate. 3'-Phosphoadenylyl sulfate + H2O <=> Adenylyl sulfate + Orthophosphate (R00508, EC 3.1.3.7). Catalysed by 3'(2'), 5'-bisphosphate nucleotidase: cysQ (CAQ16704_0156).

## Other genes on the map
- CAQ16704_0897: nitrate/sulfonate/bicarbonate ABC transporter, periplasmic substrate-binding protein [K15553]
- CAQ16704_0895: nitrate/sulfonate/bicarbonate ABC transporter, permease protein [K15554]
- CAQ16704_0896: nitrate/sulfonate/bicarbonate ABC transporter, ATP-binding protein [K15555; EC 7.6.2.14]

The pathway described above: Sulfur metabolism - Campylobacter sp. RM16704
KEGG pathway camr00920
Class: Metabolism > Energy metabolism

## Modules complete in this genome
- Cysteine biosynthesis, serine => cysteine (M00021)
